One subsystem of EMBL GEMs Tepidibacter thalassicus DSM 15285, a genome-scale metabolic model of Tepidibacter thalassicus DSM 15285: 8 reactions and 3 genes.
The model file names no subsystems; reactions are grouped by the subsystem or pathway that their identifiers have in BiGG, VMH, KEGG or MetaCyc, so a group may be only a fragment of its pathway.

reaction | equation | compartment | EC | gene rule | PMID
Homoserine O-succinyltransferase | L-Homoserine + Succinyl-CoA -> Coenzyme A + O-Succinyl-L-homoserine | cytosol | 2.3.1.46 | - | -
Adenosylhomocysteinase | S-Adenosyl-L-homocysteine + H2O <-> Adenosine + L-Homocysteine | cytosol | 3.3.1.1 | - | -
S-adenosylhomocysteine nucleosidase | S-Adenosyl-L-homocysteine + H2O -> Adenine + S-Ribosyl-L-homocysteine | cytosol | 3.2.2.9 | WP_072723987.1 | -
Cytosine 5 methyltransferase | S-Adenosyl-L-methionine + Cytosine <-> S-Adenosyl-L-homocysteine + H+ + 5-Methylcytosine | cytosol | 2.1.1.37 | - | -
Methionine adenosyltransferase | ATP + H2O + L-Methionine -> S-Adenosyl-L-methionine + Phosphate + Diphosphate | cytosol | 2.5.1.6 | WP_072724590.1 | -
Methionine g lyase | H2O + L-Methionine -> 2-Oxobutanoate + Ammonium + Methanethiol | cytosol | 4.4.1.11 | WP_072723298.1 | -
Methionine oxidation (spontaneous) | Hydrogen peroxide + L-Methionine -> H2O + L-Methionine Sulfoxide | cytosol | - | none (spontaneous) | -
L-methionine-S-oxide reductase | L-Methionine Sulfoxide + Reduced thioredoxin -> H2O + L-Methionine + Oxidized thioredoxin | cytosol | 1.8.4.14 | - | -

Subsystem: Methionine Metabolism